# Pentose and glucuronate interconversions - Shewanella psychrophila
KEGG pathway spsw00040
Organism: Shewanella psychrophila (Prokaryotes > Bacteria > other Gammaproteobacteria > Shewanella)
Genes are placed on KEGG's reference pathway by orthology. The organism may not use every step.
Class: Metabolism > Carbohydrate metabolism

## Reactions
D-Glucose 1-phosphate => UDP-glucose. UTP + D-Glucose 1-phosphate <=> Diphosphate + UDP-glucose (R00289, EC 2.7.7.9). Catalysed by UTP--glucose-1-phosphate uridylyltransferase: Sps_03667.
2,5-Dioxopentanoate => 2-Oxoglutarate. 2,5-Dioxopentanoate + NADP+ + H2O <=> 2-Oxoglutarate + NADPH + H+ (R00264, EC 1.2.1.26). Catalysed by 2,5-dioxopentanoate dehydrogenase: Sps_03407.
2,5-Dioxopentanoate => 2-Oxoglutarate. 2,5-Dioxopentanoate + NAD+ + H2O <=> 2-Oxoglutarate + NADH + H+ (R11768, EC 1.2.1.-). Catalysed by alpha-ketoglutaric semialdehyde dehydrogenase: Sps_03983.
D-Ribulose 5-phosphate <=> D-Xylulose 5-phosphate (R01529, EC 5.1.3.1). Catalysed by ribulose-phosphate 3-epimerase: Sps_05406.
